Sulfur metabolism in Odoribacter splanchnicus ERR1203973
Subsystem of AGORA2 Odoribacter splanchnicus ERR1203973, a genome-scale metabolic model of Odoribacter splanchnicus ERR1203973, version 2.01. It holds 3 reactions and 4 genes.
Reactions are grouped by the subsystem they have in other AGORA2 strains.

reaction | equation | compartment | EC | gene rule | PMID
SADT2: Sulfate adenyltransferase | ATP + GTP + H2O + sulfate => 5-adenylyl sulfate(2-) + GDP + phosphate + Diphosphate | cytoplasm | 2.7.7.4 | ERR1203973.contigs.RAST.CDS.2011 and ERR1203973.contigs.RAST.CDS.2010 | -
PAAMOR: AMP,sulfite:thioredoxin-disulfide oxidoreductase(adenosine-5-phosphosulfate-forming) | H2O + Phosphoadenosine phosphosulfate + Reduced thioredoxin => AMP + 2 H+ + phosphate + Sulfite + Oxidized thioredoxin | cytoplasm | 1.8.4.10 | ERR1203973.contigs.RAST.CDS.2819 and ERR1203973.contigs.RAST.CDS.2819 | -
TRDRr: Thioredoxin reductase (EC 1.8.1.9) | H+ + NADPH + Oxidized thioredoxin <=> NADP+ + Reduced thioredoxin | cytoplasm | 1.8.1.9 | ERR1203973.contigs.RAST.CDS.2158 | -